Organism: Jimgerdemannia flammicorona. Proteins placed by automatic annotation (unreviewed entries).

Sub-pathway: N-acetyl-alpha-D-glucosamine 1-phosphate from alpha-D-glucosamine 6-phosphate (route I)
Step 1 of 2: glucosamine-phosphate N-acetyltransferase (EC 2.3.1.4). Genes: BC936DRAFT_144349 (A0A433DCN8), BC938DRAFT_475632 (A0A433QRD7)
  D-glucosamine 6-phosphate + acetyl-CoA = N-acetyl-D-glucosamine 6-phosphate + CoA + H(+) [RHEA:10292]
Step 2 of 2: phosphoacetylglucosamine mutase (EC 5.4.2.3). Genes: BC936DRAFT_143404 (A0A433DDZ0), BC938DRAFT_475417 (A0A433QZB4)
  N-acetyl-alpha-D-glucosamine 1-phosphate = N-acetyl-D-glucosamine 6-phosphate [RHEA:23804]

Sub-pathway: alpha-D-glucosamine 6-phosphate from D-fructose 6-phosphate
Step 1 of 1: glutamine--fructose-6-phosphate transaminase (isomerizing) (EC 2.6.1.16). Genes: BC936DRAFT_144314 (A0A433DCM8)
  D-fructose 6-phosphate + L-glutamine = D-glucosamine 6-phosphate + L-glutamate [RHEA:13237]

Not placed at a step:
Other members. Genes: BC938DRAFT_482705 (A0A433QDH2)

Pathway: UDP-N-acetyl-alpha-D-glucosamine biosynthesis (nucleotide-sugar biosynthesis) in Jimgerdemannia flammicorona.
